Organism: Corynebacterium humireducens NBRC 106098 = DSM 45392. Proteins placed by automatic annotation (unreviewed entries).

Other members. Genes: B842_03925 (A0A0B5D8T4)

Pathway: protein glycosylation (protein modification) in Corynebacterium humireducens NBRC 106098 = DSM 45392.
